Alanine, aspartate and glutamate metabolism in unclassified Lachnospiraceae (metagenomic species pangenome msp_0930)
Subsystem of Gut microbiome atlas model msp_0930, a genome-scale metabolic model of unclassified Lachnospiraceae (metagenomic species pangenome msp_0930). It holds 17 reactions.
The model file names no subsystems; reactions are grouped by the subsystem or pathway that their identifiers have in BiGG, VMH, KEGG or MetaCyc, so a group may be only a fragment of its pathway.

1. 2-Oxoglutaramate amidohydrolase, EC 3.5.1.3
   H2O + 2-Oxoglutaramate -> NH3 + 2-Oxoglutarate  (cytosol)

2. L-Glutamate:NADP+ oxidoreductase (transaminating), EC 1.4.1.13
   NADPH + 2-Oxoglutarate + L-Glutamine + H+ -> NADP + 2 L-Glutamate  (cytosol)

3. L-Glutamate:ammonia ligase (ADP-forming), EC 6.3.1.2
   ATP + NH3 + L-Glutamate -> ADP + Phosphate + L-Glutamine + H+  (cytosol)

4. L-Glutamine amidohydrolase, EC 3.5.1.2, 3.5.1.38, 6.3.5.5
   H2O + L-Glutamine -> NH3 + L-Glutamate  (cytosol)

5. L-Glutamate 1-carboxy-lyase, EC 4.1.1.15, 4.1.1.19
   L-Glutamate + H+ -> CO2 + GABA  (cytosol)

6. 4-Aminobutanoate:2-oxoglutarate aminotransferase, EC 2.6.1.19
   2-Oxoglutarate + GABA <-> L-Glutamate + 4-Oxobutanoate  (cytosol)

7. L-Aspartate:2-oxoglutarate aminotransferase, EC 2.6.1.1
   2-Oxoglutarate + L-Aspartate <-> L-Glutamate + Oxaloacetate  (cytosol)

8. L-Glutamine:D-fructose-6-phosphate aminotransferase (hexose, EC 2.6.1.16
   L-Glutamine + D-fructose-6-phosphate -> L-Glutamate + D-Glucosamine phosphate  (cytosol)

9. L-Glutamate:NADP+ oxidoreductase (deaminating), EC 1.4.1.3, 1.4.1.4
   NADPH + NH3 + 2-Oxoglutarate + H+ -> H2O + NADP + L-Glutamate  (cytosol)

10. 2-Oxosuccinamate amidohydrolase, EC 3.5.1.3
   H2O + 2-Oxosuccinamate -> NH3 + Oxaloacetate  (cytosol)

11. L-Asparagine amidohydrolase, EC 3.5.1.1, 3.5.1.38
   H2O + L-Asparagine -> NH3 + L-Aspartate  (cytosol)

12. L-Aspartic acid:oxygen oxidoreductase (deaminating), EC 1.4.3.2, 1.4.3.16
   H2O + O2 + L-Aspartate -> NH3 + H2O2 + Oxaloacetate  (cytosol)

13. L-Aspartate ammonia-lyase, EC 3.5.1.38, 4.3.1.1
   L-Aspartate -> NH3 + Fumarate  (cytosol)

14. L-Citrulline:L-aspartate ligase (AMP-forming), EC 6.3.4.5
   ATP + L-Aspartate + Citrulline <-> PPi + AMP + L-Argininosuccinate  (cytosol)

15. N-(L-Argininosuccinate) arginie-lyase, EC 4.3.2.1
   L-Argininosuccinate -> L-Arginine + Fumarate  (cytosol)

16. L-Alanine:glyoxylate aminotransferase, EC 2.6.1.44
   L-Alanine + Glyoxalate <-> Pyruvate + Glycine  (cytosol)

17. L-Alanine:NAD+ oxidoreductase (deaminating), EC 1.4.1.1
   NADH + NH3 + Pyruvate + H+ -> H2O + NAD + L-Alanine  (cytosol)